L-lysine biosynthesis via DAP pathway in Planococcus glaciei

Class: Amino-acid biosynthesis. Proteins placed by automatic annotation (unreviewed entries).

Sub-pathway: (S)-tetrahydrodipicolinate from L-aspartate
Step 1 of 4: aspartate kinase (EC 2.7.2.4). Genes: HF394_01615 (A0A7H8Q765), HF394_14530 (A0A7H8QCC7)
  L-aspartate + ATP = 4-phospho-L-aspartate + ADP [RHEA:23776]
Step 2 of 4: aspartate-semialdehyde dehydrogenase (EC 1.2.1.11). Genes: asd (HF394_00055, A0A7H8Q575)
  L-aspartate 4-semialdehyde + phosphate + NADP(+) = 4-phospho-L-aspartate + NADPH + H(+) [RHEA:24284]
Step 3 of 4: 4-hydroxy-tetrahydrodipicolinate synthase (EC 4.3.3.7). Genes: dapA (HF394_04940, A0A7H8Q931)
  L-aspartate 4-semialdehyde + pyruvate = (2S,4S)-4-hydroxy-2,3,4,5-tetrahydrodipicolinate + H2O + H(+) [RHEA:34171]
Step 4 of 4: 4-hydroxy-tetrahydrodipicolinate reductase (EC 1.17.1.8). Genes: dapB (HF394_18445, A0A7H8QFY7)
  (S)-2,3,4,5-tetrahydrodipicolinate + NADP(+) + H2O = (2S,4S)-4-hydroxy-2,3,4,5-tetrahydrodipicolinate + NADPH + H(+) [RHEA:35331]
  (S)-2,3,4,5-tetrahydrodipicolinate + NAD(+) + H2O = (2S,4S)-4-hydroxy-2,3,4,5-tetrahydrodipicolinate + NADH + H(+) [RHEA:35323]

Sub-pathway: LL-2,6-diaminopimelate from (S)-tetrahydrodipicolinate (acetylase route)
Step 1 of 3: tetrahydrodipicolinate N-acetyltransferase (EC 2.3.1.89). Genes: dapD (HF394_00950, A0A7H8Q7G0)
  (S)-2,3,4,5-tetrahydrodipicolinate + acetyl-CoA + H2O = L-2-acetamido-6-oxoheptanedioate + CoA [RHEA:13085]

Sub-pathway: DL-2,6-diaminopimelate from LL-2,6-diaminopimelate
Step 1 of 1: diaminopimelate epimerase (EC 5.1.1.7). Genes: dapF (HF394_18035, A0A7H8QE85)
  (2S,6S)-2,6-diaminopimelate = meso-2,6-diaminopimelate [RHEA:15393]

Sub-pathway: L-lysine from DL-2,6-diaminopimelate
Step 1 of 1: diaminopimelate decarboxylase (EC 4.1.1.20). Genes: lysA (HF394_18710, A0A7H8QES3)
  meso-2,6-diaminopimelate + H(+) = L-lysine + CO2 [RHEA:15101]
